Pentose phosphate pathway in Bernardetia litoralis DSM 6794

Class: Carbohydrate degradation. Proteins placed by automatic annotation (unreviewed entries).

Sub-pathway: D-glyceraldehyde 3-phosphate and beta-D-fructose 6-phosphate from D-ribose 5-phosphate and D-xylulose 5-phosphate (non-oxidative stage)
Step 2 of 3: transaldolase (EC 2.2.1.2). Genes: tal (Fleli_1110, I4AHW3)
  D-sedoheptulose 7-phosphate + D-glyceraldehyde 3-phosphate = D-erythrose 4-phosphate + beta-D-fructose 6-phosphate [RHEA:17053]
